adenosine ribonucleotides de novo biosynthesis

Organism: Coccomyxa subellipsoidea C-169
Source: CsubellipsoideaCyc 1.0 (computationally predicted pathway/genome database)

Identifier: PWY-7219
Pathway class: Purine Riboucleotide De Novo Biosynthesis
Part of: superpathway of purine nucleotides de novo biosynthesis I
Linked pathways: ADP -> adenosine deoxyribonucleotides de novo biosynthesis; L-aspartate -> L-aspartate biosynthesis; IMP -> Inosine-5'-phosphate Biosynthesis
Evidence: computational

Summary:
Supporting evidence for this pathway in Coccomyxa subellipsoidea C-169: This pathway is on the list of Common Viridiplantae Pathways, which includes pathways that are thought to be present in all or most Viridiplantae species including algae. 

Summary from MetaCyc:

The first purine nucleotide that is synthesized de novo is IMP (IMP). IMP is converted to adenylo-succinate by the enzyme ADENYLOSUCCINATE-SYN-DIMER, and the later is converted to the first adenosine nucleotide, AMP (AMP), by the action of AMPSYN-ENZRXN.

AMP is phosphorylated to ADP and subsequently to ATP. The first reaction is catalyzed by adenylate kinase. Reactions that convert ADP to ATP are numerous and found in multiple pathways, including fueling pathways such as anaerobic respiration, TCA-cycle based aerobic respiration, fermentation, and glycolysis. However, a major source for this conversion is the ATP synthase complex, which is membrane bound and utilizes the proton gradient across membranes to phosphorylate ADP. This is the reaction depicted in this pathway.

In some bacteria ADP can also be converted to the deoxy form (see adenosine deoxyribonucleotides de novo biosynthesis II).

Genetic studies indicate that in bacterial systems the majority of de novo purine biosynthetic genes are unlinked but may act as a single unit of regulation controlled by the PC00033 [PMID 2404765].

Reaction steps:
1. L-aspartate + IMP + GTP => 2 H+ + adenylo-succinate + phosphate + GDP (EC 6.3.4.4; ADENYLOSUCCINATE-SYNTHASE-RXN)
   enzyme: adenylosuccinate synthetase, encoded by 47829; evidence: computational
2. adenylo-succinate => fumarate + AMP (EC 4.3.2.2; AMPSYN-RXN)
   enzyme: adenylosuccinate lyase, encoded by 43912; evidence: computational
3. ATP + AMP => 2 ADP (EC 2.7.4.3; ADENYL-KIN-RXN)
   enzyme: adenylate kinase, encoded by 64127, 17923, 16595, 65858, 32281, 29851; evidence: computational
4. ADP [in] + phosphate [in] + 4 H+ [out] <=> ATP [in] + H2O [in] + 3 H+ [in] (EC 3.6.3.14; ATPSYN-RXN)
   enzyme: ATP synthase, encoded by 66494, 25399, 48882, 28042, 65925, 47874, 25960, 52193, 31039, 45852, 17630, 9239, 28997; evidence: computational

Genes (21): 47829, 43912, 64127, 17923, 16595, 65858, 32281, 29851, 66494, 25399, 48882, 28042, 65925, 47874, 25960, 52193, 31039, 45852, 17630, 9239, 28997
